FMN biosynthesis in Nonomuraea diastatica

Class: Cofactor biosynthesis. Proteins placed by automatic annotation (unreviewed entries).

Sub-pathway: FMN from riboflavin (ATP route)
Step 1 of 1: riboflavin kinase (EC 2.7.1.26); FAD synthase (EC 2.7.7.2). Genes: E1294_10535 (A0A4R4WYK7)
  riboflavin + ATP = FMN + ADP + H(+) [RHEA:14357]
  FMN + ATP + H(+) = FAD + diphosphate [RHEA:17237]
